Organism: Pontiella desulfatans. Proteins placed by automatic annotation (unreviewed entries).

Sub-pathway: UDP-alpha-D-glucuronate from UDP-alpha-D-glucose
Step 1 of 1: UDP-glucose 6-dehydrogenase (EC 1.1.1.22). Genes: ywqF (PDESU_03397, A0A6C2U440), rkpK (PDESU_06453, A0A6C2UEJ9)
  UDP-alpha-D-glucose + 2 NAD(+) + H2O = UDP-alpha-D-glucuronate + 2 NADH + 3 H(+) [RHEA:23596]

Pathway: UDP-alpha-D-glucuronate biosynthesis (nucleotide-sugar biosynthesis) in Pontiella desulfatans.
